Galactose metabolism in Halopolyspora algeriensis

Class: Carbohydrate metabolism. Proteins placed by automatic annotation (unreviewed entries).

Member: UDP-glucose--hexose-1-phosphate uridylyltransferase (EC 2.7.7.12). Genes: DFQ14_106174 (A0A368VRQ9)
  alpha-D-galactose 1-phosphate + UDP-alpha-D-glucose = alpha-D-glucose 1-phosphate + UDP-alpha-D-galactose [RHEA:13989]
Member: UDP-glucose 4-epimerase (EC 5.1.3.2). Genes: DFQ14_105153 (A0A368VQW0)
  UDP-alpha-D-glucose = UDP-alpha-D-galactose [RHEA:22168]
